Transport, extracellular in Blautia obeum ATCC 29174
Subsystem of AGORA2 Blautia obeum ATCC 29174, a genome-scale metabolic model of Blautia obeum ATCC 29174, version 2.01. It holds 133 reactions and 117 genes.

1. Acetaldehyde Reversible Transport
   Acetaldehyde [extracellular space] <=> Acetaldehyde [cytosol]
   MetaNetX MNXR95212

2. N-Acetyl-D-glucosamine transport via PEP:Pyr PTS, EC 2.7.1.69
   N-acetyl-D-glucosamine [extracellular space] + Phosphoenolpyruvate [cytosol] => N-acetyl-D-glucosamine 6-phosphate(2-) [cytosol] + Pyruvate [cytosol]
   Genes: unknown genes and (g.1354.peg.2105 or g.1354.peg.3014) and (g.1354.peg.2616 or g.1354.peg.2985 or g.1354.peg.3014)
   MetaNetX MNXR81468

3. acetate transporter
   Acetate [extracellular space] <=> Acetate [cytosol]

4. Adenosylcobalamin transport via ABC system
   Adenosylcobalamin [extracellular space] + ATP [cytosol] + H2O [cytosol] => Adenosylcobalamin [cytosol] + ADP [cytosol] + H+ [cytosol] + phosphate [cytosol]
   Genes: (g.1354.peg.1509 or g.1354.peg.1862 or g.1354.peg.2089) and (g.1354.peg.1674 or g.1354.peg.1645) and (g.1354.peg.1496 or g.1354.peg.1977)
   MetaNetX MNXR79875

5. L-alanyl-L-aspartate transport via ABC system
   L-alanyl-L-aspartate [extracellular space] + ATP [cytosol] + H2O [cytosol] => ADP [cytosol] + L-alanyl-L-aspartate [cytosol] + H+ [cytosol] + phosphate [cytosol]
   Genes: (g.1354.peg.1101 or g.1354.peg.372) or g.1354.peg.863 or (g.1354.peg.1268 or g.1354.peg.183 or g.1354.peg.630) or (g.1354.peg.1371 or g.1354.peg.1547 or g.1354.peg.1132 or g.1354.peg.512)
   MetaNetX MNXR66728

6. L-alanyl-L-glutamine transport via ABC system
   L-alanyl-L-glutamine [extracellular space] + ATP [cytosol] + H2O [cytosol] => ADP [cytosol] + L-alanyl-L-glutamine [cytosol] + H+ [cytosol] + phosphate [cytosol]
   Genes: (g.1354.peg.1101 or g.1354.peg.372) or g.1354.peg.863 or (g.1354.peg.630 or g.1354.peg.183 or g.1354.peg.1268) or (g.1354.peg.512 or g.1354.peg.1547 or g.1354.peg.1132 or g.1354.peg.1371)
   MetaNetX MNXR66733

7. L-alanyl-L-glutamate transport via ABC system
   L-alanyl-L-glutamate [extracellular space] + ATP [cytosol] + H2O [cytosol] => ADP [cytosol] + L-alanyl-L-glutamate [cytosol] + H+ [cytosol] + phosphate [cytosol]
   Genes: (g.1354.peg.1101 or g.1354.peg.372) or g.1354.peg.863 or (g.1354.peg.183 or g.1354.peg.630 or g.1354.peg.1268) or (g.1354.peg.1371 or g.1354.peg.512 or g.1354.peg.1132 or g.1354.peg.1547)
   MetaNetX MNXR27782

8. L-alanylglycine transport via ABC system
   L-alanylglycine [extracellular space] + ATP [cytosol] + H2O [cytosol] => ADP [cytosol] + L-alanylglycine [cytosol] + H+ [cytosol] + phosphate [cytosol]
   Genes: (g.1354.peg.1101 or g.1354.peg.372) or g.1354.peg.863 or (g.1354.peg.1268 or g.1354.peg.630 or g.1354.peg.183) or (g.1354.peg.1547 or g.1354.peg.1132 or g.1354.peg.512 or g.1354.peg.1371)
   MetaNetX MNXR66734

9. L-alanyl-L-histidine transport via ABC system
   L-alanyl-L-histidine [extracellular space] + ATP [cytosol] + H2O [cytosol] => ADP [cytosol] + L-alanyl-L-histidine [cytosol] + H+ [cytosol] + phosphate [cytosol]
   Genes: (g.1354.peg.372 or g.1354.peg.1101) or g.1354.peg.863 or (g.1354.peg.1268 or g.1354.peg.630 or g.1354.peg.183) or (g.1354.peg.1371 or g.1354.peg.1132 or g.1354.peg.1547 or g.1354.peg.512)
   MetaNetX MNXR66735

10. L-alanyl-L-leucine transport via ABC system
   L-alanyl-L-leucine [extracellular space] + ATP [cytosol] + H2O [cytosol] => ADP [cytosol] + L-alanyl-L-leucine [cytosol] + H+ [cytosol] + phosphate [cytosol]
   Genes: (g.1354.peg.372 or g.1354.peg.1101) or g.1354.peg.863 or (g.1354.peg.630 or g.1354.peg.183 or g.1354.peg.1268) or (g.1354.peg.1371 or g.1354.peg.512 or g.1354.peg.1547 or g.1354.peg.1132)
   MetaNetX MNXR66736

11. L-alanyl-L-threonine transport via ABC system
   L-alanyl-L-threonine [extracellular space] + ATP [cytosol] + H2O [cytosol] => ADP [cytosol] + L-alanyl-L-threonine [cytosol] + H+ [cytosol] + phosphate [cytosol]
   Genes: (g.1354.peg.372 or g.1354.peg.1101) or g.1354.peg.863 or (g.1354.peg.630 or g.1354.peg.183 or g.1354.peg.1268) or (g.1354.peg.1371 or g.1354.peg.512 or g.1354.peg.1547 or g.1354.peg.1132)
   MetaNetX MNXR79909

12. L-Alanine Reversible Transport via Proton Symport
   L-alanine [extracellular space] + H+ [extracellular space] <=> L-alanine [cytosol] + H+ [cytosol]
   MetaNetX MNXR95704

13. Allatoin transport in via proton symport
   Allantoin [extracellular space] + H+ [extracellular space] <=> Allantoin [cytosol] + H+ [cytosol]
   Genes: g.1354.peg.520
   MetaNetX MNXR81660

14. arbutin transport via PEP:Pyr PTS
   Arbutin [extracellular space] + Phosphoenolpyruvate [cytosol] => Arbutin 6-phosphate [cytosol] + Pyruvate [cytosol]
   Genes: unknown genes and (g.1354.peg.3014 or g.1354.peg.2985 or g.1354.peg.2616) and (g.1354.peg.2105 or g.1354.peg.3014) and unknown gene
   MetaNetX MNXR27756

15. L-arabinose transport via ABC system, EC 3.6.3.17
   L-arabinose [extracellular space] + ATP [cytosol] + H2O [cytosol] => ADP [cytosol] + L-arabinose [cytosol] + H+ [cytosol] + phosphate [cytosol]
   Genes: ((g.1354.peg.1162 or g.1354.peg.2236 or g.1354.peg.660) and (g.1354.peg.2977 or g.1354.peg.1309 or g.1354.peg.1764) and (g.1354.peg.2688 or g.1354.peg.3148 or g.1354.peg.511 or g.1354.peg.1532 or g.1354.peg.1877)) or (g.1354.peg.2899 or g.1354.peg.2987) or g.1354.peg.2285 or g.1354.peg.2015
   MetaNetX MNXR774

16. Biotin transport via ABC system
   ATP [cytosol] + Biotin [extracellular space] + H2O [cytosol] => ADP [cytosol] + Biotin [cytosol] + H+ [cytosol] + phosphate [cytosol]
   Genes: g.1354.peg.2157 or g.1354.peg.2586
   MetaNetX MNXR27598

17. Butyrate transport via proton symport
   Butyrate [extracellular space] + H+ [extracellular space] => Butyrate [cytosol] + H+ [cytosol]

18. Calcium transport via proton antiport, irreversible
   calcium(2+) [extracellular space] + H+ [cytosol] => calcium(2+) [cytosol] + H+ [extracellular space]
   MetaNetX MNXR1036

19. Cob(1)alamin transport via ABC system, EC 3.6.3.33
   ATP [cytosol] + Cob(I)alamin [extracellular space] + H2O [cytosol] => ADP [cytosol] + Cob(I)alamin [cytosol] + H+ [cytosol] + phosphate [cytosol]
   Genes: unknown gene and (g.1354.peg.1674 or g.1354.peg.1645) and (g.1354.peg.1977 or g.1354.peg.1496) and (g.1354.peg.1862 or g.1354.peg.2089 or g.1354.peg.1509)
   MetaNetX MNXR81871

20. Cob(II)alamin transport via ABC system
   ATP [cytosol] + Cob(II)alamin [extracellular space] + H2O [cytosol] => ADP [cytosol] + Cob(II)alamin [cytosol] + H+ [cytosol] + phosphate [cytosol]
   Genes: (g.1354.peg.1977 or g.1354.peg.1496) and (g.1354.peg.1645 or g.1354.peg.1674) and (g.1354.peg.2089 or g.1354.peg.1862 or g.1354.peg.1509)
   MetaNetX MNXR79901

21. cadmium transport out via ABC system, EC 3.6.3.3, 3.6.3.46
   ATP [cytosol] + Cadmium [cytosol] + H2O [cytosol] => ADP [cytosol] + Cadmium [extracellular space] + H+ [cytosol] + phosphate [cytosol]
   Genes: g.1354.peg.2441 or g.1354.peg.2633
   MetaNetX MNXR19981

22. Cellobiose transport via ATP transporter
   ATP [cytosol] + cellobiose [extracellular space] + H2O [cytosol] => ADP [cytosol] + cellobiose [cytosol] + H+ [cytosol] + phosphate [cytosol]

23. L-cysteinylglycine transport via ABC system
   ATP [cytosol] + L-cysteinylglycine [extracellular space] + H2O [cytosol] => ADP [cytosol] + L-cysteinylglycine [cytosol] + H+ [cytosol] + phosphate [cytosol]
   Genes: (g.1354.peg.372 or g.1354.peg.1101) or g.1354.peg.863 or (g.1354.peg.630 or g.1354.peg.183 or g.1354.peg.1268) or (g.1354.peg.1371 or g.1354.peg.1547 or g.1354.peg.1132 or g.1354.peg.512)
   MetaNetX MNXR1130

24. CO2 Transporter via Diffusion
   CO2 [extracellular space] <=> CO2 [cytosol]
   MetaNetX MNXR96810

25. cobalt transport in/out via permease (no H+)
   Co2+ [cytosol] <=> Co2+ [extracellular space]
   Genes: g.1354.peg.1354
   MetaNetX MNXR82021

26. chromate transport out via proton antiport
   chromate [cytosol] + H+ [extracellular space] <=> chromate [extracellular space] + H+ [cytosol]
   Genes: g.1354.peg.177
   MetaNetX MNXR79905

27. cytosine transport in via proton symport
   cytosine [extracellular space] + H+ [extracellular space] => cytosine [cytosol] + H+ [cytosol]
   Genes: g.1354.peg.520

28. Dextrin uptake via ABC transporter
   ATP [cytosol] + Dextrin [extracellular space] + H2O [cytosol] => ADP [cytosol] + Dextrin [cytosol] + H+ [cytosol] + phosphate [cytosol]

29. Gemcitabine (2,2-difluorodeoxycytidine) Purine nucleoside ABC transporter
   ATP [cytosol] + Gemcitabine [extracellular space] + H2O [cytosol] => ADP [cytosol] + Gemcitabine [cytosol] + H+ [cytosol] + phosphate [cytosol]

30. 2,2-Difluorodeoxyuridine export
   2,2-Difluorodeoxyuridine [cytosol] => 2,2-Difluorodeoxyuridine [extracellular space]

31. Deoxyribose transport via ABC system
   ATP [cytosol] + 2-deoxy-D-ribose [extracellular space] + H2O [cytosol] => ADP [cytosol] + 2-deoxy-D-ribose [cytosol] + H+ [cytosol] + phosphate [cytosol]
   Genes: unknown gene and (g.1354.peg.2544 or g.1354.peg.1626 or g.1354.peg.2249 or g.1354.peg.2248 or g.1354.peg.920 or g.1354.peg.2621 or g.1354.peg.2041 or g.1354.peg.249 or g.1354.peg.2323) and (g.1354.peg.2753 or g.1354.peg.1413) and (g.1354.peg.1370 or g.1354.peg.2417 or g.1354.peg.1348 or g.1354.peg.2692 or g.1354.peg.2087 or g.1354.peg.2768 or g.1354.peg.367)
   MetaNetX MNXR53371

32. D-Lactate Transport via Proton Symport
   H+ [extracellular space] + D-lactate [extracellular space] <=> H+ [cytosol] + D-lactate [cytosol]
   MetaNetX MNXR97838

33. ethanol reversible transport via proton symport
   Ethanol [extracellular space] + H+ [extracellular space] <=> Ethanol [cytosol] + H+ [cytosol]

34. iron (II) transport via ABC system
   ATP [cytosol] + Fe2+ [extracellular space] + H2O [cytosol] => ADP [cytosol] + Fe2+ [cytosol] + H+ [cytosol] + phosphate [cytosol]
   Genes: g.1354.peg.3140 or g.1354.peg.1883
   MetaNetX MNXR2211

35. iron (III) transport via ABC system, EC 3.6.3.30
   ATP [cytosol] + Fe3+ [extracellular space] + H2O [cytosol] => ADP [cytosol] + Fe3+ [cytosol] + H+ [cytosol] + phosphate [cytosol]
   MetaNetX MNXR2227

36. formate transport via diffusion
   Formate [extracellular space] <=> Formate [cytosol]

37. D-fructose transport via PEP:Pyr PTS
   D-Fructose [extracellular space] + Phosphoenolpyruvate [cytosol] => D-Fructose 1-phosphate [cytosol] + Pyruvate [cytosol]
   Genes: unknown gene and (g.1354.peg.3014 or g.1354.peg.2985 or g.1354.peg.2616) and unknown gene and (g.1354.peg.3014 or g.1354.peg.2105) and unknown gene
   MetaNetX MNXR82881

38. fumarate irreversible transport via symport
   Fumarate [extracellular space] + H+ [extracellular space] => Fumarate [cytosol] + H+ [cytosol]

39. Galactitol transport via PEP:Pyr PTS
   galactitol [extracellular space] + Phosphoenolpyruvate [cytosol] => Galactitol 1-phosphate [cytosol] + Pyruvate [cytosol]
   Genes: unknown genes and (g.1354.peg.3014 or g.1354.peg.2105) and (g.1354.peg.2616 or g.1354.peg.3014 or g.1354.peg.2985)
   MetaNetX MNXR2532

40. Galactose Transport (Uniport)
   D-Galactose [extracellular space] <=> D-Galactose [cytosol]
   MetaNetX MNXR100025

41. D-glucosamine transport via PEP:Pyr PTS
   D-Glucosamine [extracellular space] + Phosphoenolpyruvate [cytosol] => D-Glucosamine 6-phosphate [cytosol] + Pyruvate [cytosol]
   Genes: (g.1354.peg.2105 or g.1354.peg.3014) and (g.1354.peg.2616 or g.1354.peg.2985 or g.1354.peg.3014)
   MetaNetX MNXR2545

42. D-glucose transport via ABC system, EC 3.6.3.17
   ATP [cytosol] + D-glucose [extracellular space] + H2O [cytosol] => ADP [cytosol] + D-glucose [cytosol] + H+ [cytosol] + phosphate [cytosol]
   Genes: ((g.1354.peg.2688 or g.1354.peg.3148 or g.1354.peg.511 or g.1354.peg.1877 or g.1354.peg.1532) and (g.1354.peg.660 or g.1354.peg.1162 or g.1354.peg.2236) and (g.1354.peg.1764 or g.1354.peg.2977 or g.1354.peg.1309)) or (g.1354.peg.2987 or g.1354.peg.2899)
   MetaNetX MNXR93922

43. D-glucose transport via PEP:Pyr PTS
   D-glucose [extracellular space] + Phosphoenolpyruvate [cytosol] => D-Glucose 6-phosphate [cytosol] + Pyruvate [cytosol]
   Genes: ((g.1354.peg.2994 or g.1354.peg.3014) and g.1354.peg.2994 and g.1354.peg.2994) or ((g.1354.peg.3014 or g.1354.peg.2994) and g.1354.peg.2994 and (g.1354.peg.3014 or g.1354.peg.2105) and g.1354.peg.2994 and (g.1354.peg.2616 or g.1354.peg.2985 or g.1354.peg.3014))
   MetaNetX MNXR93928

44. L-glutamine transport via ABC system, EC 3.6.3.21
   ATP [cytosol] + L-glutamine [extracellular space] + H2O [cytosol] => ADP [cytosol] + L-glutamine [cytosol] + H+ [cytosol] + phosphate [cytosol]
   Genes: unknown gene and g.1354.peg.2458 and g.1354.peg.2269
   MetaNetX MNXR2704

45. L-glutamate transport via proton symport, reversible
   L-glutamate [extracellular space] + H+ [extracellular space] <=> L-glutamate [cytosol] + H+ [cytosol]
   Genes: g.1354.peg.2609 or g.1354.peg.2517
   MetaNetX MNXR31615

46. Glycyl-L-asparagine transport via ABC system
   ATP [cytosol] + Glycyl-L-asparagine [extracellular space] + H2O [cytosol] => ADP [cytosol] + Glycyl-L-asparagine [cytosol] + H+ [cytosol] + phosphate [cytosol]
   Genes: (g.1354.peg.1101 or g.1354.peg.372) or g.1354.peg.863 or (g.1354.peg.630 or g.1354.peg.183 or g.1354.peg.1268) or (g.1354.peg.512 or g.1354.peg.1547 or g.1354.peg.1132 or g.1354.peg.1371)
   MetaNetX MNXR66738

47. Glycyl-L-aspartate transport via ABC system
   ATP [cytosol] + Glycyl-L-aspartate [extracellular space] + H2O [cytosol] => ADP [cytosol] + Glycyl-L-aspartate [cytosol] + H+ [cytosol] + phosphate [cytosol]
   Genes: (g.1354.peg.372 or g.1354.peg.1101) or g.1354.peg.863 or (g.1354.peg.1268 or g.1354.peg.630 or g.1354.peg.183) or (g.1354.peg.1371 or g.1354.peg.1132 or g.1354.peg.1547 or g.1354.peg.512)
   MetaNetX MNXR66732

48. Gly-Cys ABC transporter
   ATP [cytosol] + Gly-Cys [extracellular space] + H2O [cytosol] => ADP [cytosol] + Gly-Cys [cytosol] + H+ [cytosol] + phosphate [cytosol]
   Genes: (g.1354.peg.1101 or g.1354.peg.372) or g.1354.peg.863 or (g.1354.peg.630 or g.1354.peg.183 or g.1354.peg.1268) or (g.1354.peg.512 or g.1354.peg.1132 or g.1354.peg.1547 or g.1354.peg.1371)
   MetaNetX MNXR29608

49. Glycyl-L-glutamine transport via ABC system
   ATP [cytosol] + Glycyl-L-glutamine [extracellular space] + H2O [cytosol] => ADP [cytosol] + Glycyl-L-glutamine [cytosol] + H+ [cytosol] + phosphate [cytosol]
   Genes: (g.1354.peg.372 or g.1354.peg.1101) or g.1354.peg.863 or (g.1354.peg.1268 or g.1354.peg.630 or g.1354.peg.183) or (g.1354.peg.1547 or g.1354.peg.1132 or g.1354.peg.512 or g.1354.peg.1371)
   MetaNetX MNXR66739

50. Glycyl-L-glutamate transport via ABC system
   ATP [cytosol] + Glycyl-L-glutamate [extracellular space] + H2O [cytosol] => ADP [cytosol] + Glycyl-L-glutamate [cytosol] + H+ [cytosol] + phosphate [cytosol]
   Genes: (g.1354.peg.1101 or g.1354.peg.372) or g.1354.peg.863 or (g.1354.peg.1268 or g.1354.peg.183 or g.1354.peg.630) or (g.1354.peg.1371 or g.1354.peg.512 or g.1354.peg.1547 or g.1354.peg.1132)
   MetaNetX MNXR66729

51. Transport of Glycylleucine by the Apical Pept1 Amino Acid Transporters
   Glycylleucine [extracellular space] + H+ [extracellular space] => Glycylleucine [cytosol] + H+ [cytosol]
   Genes: (g.1354.peg.1101 or g.1354.peg.372) or g.1354.peg.863 or (g.1354.peg.630 or g.1354.peg.183 or g.1354.peg.1268) or (g.1354.peg.1132 or g.1354.peg.1547 or g.1354.peg.512 or g.1354.peg.1371)
   MetaNetX MNXR100350

52. Glycyl-L-methionine transport via ABC system
   ATP [cytosol] + Glycyl-L-methionine [extracellular space] + H2O [cytosol] => ADP [cytosol] + Glycyl-L-methionine [cytosol] + H+ [cytosol] + phosphate [cytosol]
   Genes: (g.1354.peg.1101 or g.1354.peg.372) or g.1354.peg.863 or (g.1354.peg.183 or g.1354.peg.630 or g.1354.peg.1268) or (g.1354.peg.512 or g.1354.peg.1132 or g.1354.peg.1547 or g.1354.peg.1371)
   MetaNetX MNXR66730

53. Glycyl-L-phenylalanine transport via ABC system
   ATP [cytosol] + Glycylphenylalanine [extracellular space] + H2O [cytosol] => ADP [cytosol] + Glycylphenylalanine [cytosol] + H+ [cytosol] + phosphate [cytosol]
   Genes: (g.1354.peg.372 or g.1354.peg.1101) or g.1354.peg.863 or (g.1354.peg.183 or g.1354.peg.630 or g.1354.peg.1268) or (g.1354.peg.512 or g.1354.peg.1132 or g.1354.peg.1547 or g.1354.peg.1371)
   MetaNetX MNXR29610

54. Glycyl-L-proline transport via ABC system
   ATP [cytosol] + Glycylproline [extracellular space] + H2O [cytosol] => ADP [cytosol] + Glycylproline [cytosol] + H+ [cytosol] + phosphate [cytosol]
   Genes: (g.1354.peg.1101 or g.1354.peg.372) or g.1354.peg.863 or (g.1354.peg.183 or g.1354.peg.630 or g.1354.peg.1268) or (g.1354.peg.1371 or g.1354.peg.512 or g.1354.peg.1547 or g.1354.peg.1132)
   MetaNetX MNXR27780

55. Glycyl-L-tyrosine transport via ABC system
   ATP [cytosol] + Glycyl-L-tyrosine [extracellular space] + H2O [cytosol] => ADP [cytosol] + Glycyl-L-tyrosine [cytosol] + H+ [cytosol] + phosphate [cytosol]
   Genes: (g.1354.peg.1101 or g.1354.peg.372) or g.1354.peg.863 or (g.1354.peg.1268 or g.1354.peg.630 or g.1354.peg.183) or (g.1354.peg.1371 or g.1354.peg.512 or g.1354.peg.1132 or g.1354.peg.1547)
   MetaNetX MNXR29611

56. guanine transport in via proton symport
   Guanine [extracellular space] + H+ [extracellular space] => Guanine [cytosol] + H+ [cytosol]

57. H2O Transport via Diffusion
   H2O [extracellular space] <=> H2O [cytosol]
   MetaNetX MNXR98641

58. hydrogen transport
   Hydrogen [cytosol] <=> Hydrogen [extracellular space]
   MetaNetX MNXR69200

59. Heme transport via ABC system, EC 3.6.3.41
   ATP [cytosol] + H2O [cytosol] + Protoheme [extracellular space] => ADP [cytosol] + H+ [cytosol] + Protoheme [cytosol] + phosphate [cytosol]
   MetaNetX MNXR76153

60. Mercury (Hg+2) ABC transporter
   ATP [cytosol] + H2O [cytosol] + Hg2+ [cytosol] => ADP [cytosol] + H+ [cytosol] + Hg2+ [extracellular space] + phosphate [cytosol]
   Genes: g.1354.peg.2441 or g.1354.peg.2633
   MetaNetX MNXR2956

61. Hypoxanthine Transport
   Hypoxanthine [extracellular space] <=> Hypoxanthine [cytosol]
   Genes: g.1354.peg.827
   MetaNetX MNXR100749

62. L-isoleucine transport via ABC system
   ATP [cytosol] + H2O [cytosol] + L-isoleucine [extracellular space] => ADP [cytosol] + H+ [cytosol] + L-isoleucine [cytosol] + phosphate [cytosol]
   Genes: g.1354.peg.2350 or g.1354.peg.2421 or g.1354.peg.2618 or g.1354.peg.2042 or g.1354.peg.2663
   MetaNetX MNXR3094

63. Lactulose transport via proton symport
   H+ [extracellular space] + Lactulose [extracellular space] <=> H+ [cytosol] + Lactulose [cytosol]

64. lactose transport via ABC system (import)
   ATP [cytosol] + H2O [cytosol] + Lactose [extracellular space] => ADP [cytosol] + H+ [cytosol] + Lactose [cytosol] + phosphate [cytosol]
   MetaNetX MNXR3207

65. L-leucine transport via ABC system
   ATP [cytosol] + H2O [cytosol] + L-leucine [extracellular space] => ADP [cytosol] + H+ [cytosol] + L-leucine [cytosol] + phosphate [cytosol]
   Genes: g.1354.peg.2350 or g.1354.peg.2421 or g.1354.peg.2618 or g.1354.peg.2042 or g.1354.peg.2663
   MetaNetX MNXR3222

66. L-Lactate Reversible Transport via Proton Symport
   H+ [extracellular space] + L-lactate [extracellular space] <=> H+ [cytosol] + L-lactate [cytosol]
   MetaNetX MNXR101277

67. maltohexaose transport via ABC system
   ATP [cytosol] + H2O [cytosol] + Maltohexaose [extracellular space] => ADP [cytosol] + H+ [cytosol] + Maltohexaose [cytosol] + phosphate [cytosol]
   Genes: g.1354.peg.1861 or g.1354.peg.1729
   MetaNetX MNXR55687

68. Maltotriose transport via ABC system, EC 3.6.3
   ATP [cytosol] + H2O [cytosol] + maltotriose [extracellular space] => ADP [cytosol] + H+ [cytosol] + maltotriose [cytosol] + phosphate [cytosol]
   Genes: unknown genes and g.1354.peg.1729 and g.1354.peg.1861
   MetaNetX MNXR55689

69. maltose transport via ABC system, EC 3.6.3.19
   ATP [cytosol] + H2O [cytosol] + Maltose [extracellular space] => ADP [cytosol] + H+ [cytosol] + Maltose [cytosol] + phosphate [cytosol]
   Genes: ((g.1354.peg.1532 or g.1354.peg.1877 or g.1354.peg.511 or g.1354.peg.3148 or g.1354.peg.2688) and (g.1354.peg.1162 or g.1354.peg.2236 or g.1354.peg.660) and (g.1354.peg.1764 or g.1354.peg.1309 or g.1354.peg.2977)) or (g.1354.peg.2899 or g.1354.peg.2987) or (g.1354.peg.1729 and g.1354.peg.1861 and unknown gene)
   MetaNetX MNXR3403

70. maltose transport via PEP:Pyr PTS
   Maltose [extracellular space] + Phosphoenolpyruvate [cytosol] => Maltose 6-phosphate [cytosol] + Pyruvate [cytosol]
   Genes: (g.1354.peg.2616 or g.1354.peg.2985 or g.1354.peg.3014) and (g.1354.peg.2105 or g.1354.peg.3014) and unknown genes
   MetaNetX MNXR3404

71. mannotriose transport via ABC transporter
   ATP [cytosol] + H2O [cytosol] + mannotriose (beta-1,4) [extracellular space] => ADP [cytosol] + H+ [cytosol] + mannotriose (beta-1,4) [cytosol] + phosphate [cytosol]

72. mannose transport via ABC transporter
   ATP [cytosol] + H2O [cytosol] + D-Mannose [extracellular space] => ADP [cytosol] + H+ [cytosol] + D-Mannose [cytosol] + phosphate [cytosol]

73. D-mannose transport via PEP:Pyr PTS
   D-Mannose [extracellular space] + Phosphoenolpyruvate [cytosol] => D-Mannose 6-phosphate [cytosol] + Pyruvate [cytosol]
   Genes: unknown gene and (g.1354.peg.3014 or g.1354.peg.2105) and unknown gene and (g.1354.peg.2616 or g.1354.peg.2985 or g.1354.peg.3014) and unknown gene
   MetaNetX MNXR3429

74. L-methionyl-L-alanine transport via ABC system
   ATP [cytosol] + H2O [cytosol] + L-methionyl-L-alanine [extracellular space] => ADP [cytosol] + H+ [cytosol] + L-methionyl-L-alanine [cytosol] + phosphate [cytosol]
   Genes: (g.1354.peg.372 or g.1354.peg.1101) or g.1354.peg.863 or (g.1354.peg.183 or g.1354.peg.630 or g.1354.peg.1268) or (g.1354.peg.512 or g.1354.peg.1547 or g.1354.peg.1132 or g.1354.peg.1371)
   MetaNetX MNXR79907

75. D-methionine transport via ABC system
   ATP [cytosol] + H2O [cytosol] + D-Methionine [extracellular space] => ADP [cytosol] + H+ [cytosol] + D-Methionine [cytosol] + phosphate [cytosol]
   Genes: g.1354.peg.401 and g.1354.peg.35 and unknown gene
   MetaNetX MNXR3489

76. L-methionine S-oxide transport via ABC system
   ATP [cytosol] + H2O [cytosol] + L-Methionine Sulfoxide [extracellular space] => ADP [cytosol] + H+ [cytosol] + L-Methionine Sulfoxide [cytosol] + phosphate [cytosol]
   Genes: g.1354.peg.401 and g.1354.peg.35 and unknown gene
   MetaNetX MNXR3496

77. L-methionine R-oxide transport via ABC system
   ATP [cytosol] + H2O [cytosol] + L-methionine-R-sulfoxide [extracellular space] => ADP [cytosol] + H+ [cytosol] + L-methionine-R-sulfoxide [cytosol] + phosphate [cytosol]
   Genes: unknown gene and g.1354.peg.401 and g.1354.peg.35
   MetaNetX MNXR27805

78. L-methionine transport via ABC system
   ATP [cytosol] + H2O [cytosol] + L-methionine [extracellular space] => ADP [cytosol] + H+ [cytosol] + L-methionine [cytosol] + phosphate [cytosol]
   Genes: unknown gene and g.1354.peg.401 and g.1354.peg.35
   MetaNetX MNXR3503

79. Menaquinone secretion (menaquinone 7)
   Menaquinone 7 [extracellular space] => Menaquinone 7 [cytosol]
   MetaNetX MNXR80882

80. mannitol transport via PEP:Pyr PTS
   D-Mannitol [extracellular space] + Phosphoenolpyruvate [cytosol] => D-Mannitol 1-phosphate [cytosol] + Pyruvate [cytosol]
   Genes: unknown gene and (g.1354.peg.2105 or g.1354.peg.3014) and unknown gene and (g.1354.peg.2985 or g.1354.peg.3014 or g.1354.peg.2616) and unknown gene
   MetaNetX MNXR38088

81. manganese transport in via proton symport
   H+ [extracellular space] + Mn2+ [extracellular space] => H+ [cytosol] + Mn2+ [cytosol]
   MetaNetX MNXR69476

82. Nicotinic acid transport by proton symport reversible
   H+ [cytosol] + Nicotinate [cytosol] <=> H+ [extracellular space] + Nicotinate [extracellular space]

83. Sodium Proton Antiporter (H:Na Is 1:1)
   H+ [extracellular space] + Sodium [cytosol] <=> H+ [cytosol] + Sodium [extracellular space]
   Genes: g.1354.peg.2130 or (g.1354.peg.2130 and g.1354.peg.1255)
   MetaNetX MNXR101803

84. Transport of Ammonium ion, EC 3.2.1.18
   Ammonium [extracellular space] <=> Ammonium [cytosol]
   MetaNetX MNXR82602

85. nitrite transport in via proton symport, reversible
   H+ [extracellular space] + Nitrite [extracellular space] <=> H+ [cytosol] + Nitrite [cytosol]
   Genes: g.1354.peg.2016
   MetaNetX MNXR101984

86. O2 Transport (Diffusion)
   O2 [extracellular space] <=> O2 [cytosol]
   MetaNetX MNXR102090

87. Lead (Pb+2) ABC transporter
   ATP [cytosol] + H2O [cytosol] + Lead [cytosol] => ADP [cytosol] + H+ [cytosol] + Lead [extracellular space] + phosphate [cytosol]
   Genes: g.1354.peg.2441 or g.1354.peg.2633
   MetaNetX MNXR94339

88. L-phenylalanine reversible transport via proton symport
   H+ [extracellular space] + L-phenylalanine [extracellular space] <=> H+ [cytosol] + L-phenylalanine [cytosol]
   MetaNetX MNXR29122

89. phosphate transport via ABC system, EC 3.6.3.27
   ATP [cytosol] + H2O [cytosol] + phosphate [extracellular space] => ADP [cytosol] + H+ [cytosol] + 2 phosphate [cytosol]
   Genes: g.1354.peg.2605 and g.1354.peg.2571 and g.1354.peg.2731 and g.1354.peg.2310
   MetaNetX MNXR4293

90. PIt7ir
   3 Sodium [extracellular space] + phosphate [extracellular space] => 3 Sodium [cytosol] + phosphate [cytosol]
   Genes: g.1354.peg.37 or g.1354.peg.1887

91. proline transporter
   Sodium [extracellular space] + L-proline [extracellular space] <=> Sodium [cytosol] + L-proline [cytosol]
   Genes: g.1354.peg.241 or g.1354.peg.1688
   MetaNetX MNXR4455

92. Putrescine-ABC transport, EC 3.6.3.31
   ATP [cytosol] + H2O [cytosol] + Putrescine [extracellular space] => ADP [cytosol] + H+ [cytosol] + phosphate [cytosol] + Putrescine [cytosol]
   Genes: (g.1354.peg.2523 or g.1354.peg.2582) and unknown genes and g.1354.peg.2424 and (g.1354.peg.2714 or g.1354.peg.2387) and (g.1354.peg.2342 or g.1354.peg.2260)
   MetaNetX MNXR29076

93. Pyridoxamine transport via ECF transporter
   ATP [cytosol] + H2O [cytosol] + Pyridoxamine [extracellular space] => ADP [cytosol] + H+ [cytosol] + phosphate [cytosol] + Pyridoxamine [cytosol]

94. Pyridoxine transport via ECF transporter
   ATP [cytosol] + H2O [cytosol] + Pyridoxine [extracellular space] => ADP [cytosol] + H+ [cytosol] + phosphate [cytosol] + Pyridoxine [cytosol]

95. Pyridoxal transport via ECF transporter
   ATP [cytosol] + H2O [cytosol] + Pyridoxal [extracellular space] => ADP [cytosol] + H+ [cytosol] + phosphate [cytosol] + Pyridoxal [cytosol]

96. raffinose transport via ABC system (import)
   ATP [cytosol] + H2O [cytosol] + Raffinose [extracellular space] => ADP [cytosol] + H+ [cytosol] + phosphate [cytosol] + Raffinose [cytosol]

97. riboflavin transport in via proton symport reversible
   H+ [extracellular space] + Riboflavin [extracellular space] <=> H+ [cytosol] + Riboflavin [cytosol]
   Genes: g.1354.peg.2875
   MetaNetX MNXR4624

98. salicin transport via PEP:Pyr PTS
   Phosphoenolpyruvate [cytosol] + Salicin [extracellular space] => Pyruvate [cytosol] + Salicin 6-phosphate [cytosol]
   Genes: unknown gene and (g.1354.peg.3014 or g.1354.peg.2105) and (g.1354.peg.2985 or g.1354.peg.3014 or g.1354.peg.2616) and unknown genes
   MetaNetX MNXR55898

99. D sorbitol transport via PEPPyr PTS
   Phosphoenolpyruvate [cytosol] + D-glucitol [extracellular space] => Pyruvate [cytosol] + D-Sorbitol 6-phosphate [cytosol]
   Genes: unknown genes and (g.1354.peg.3014 or g.1354.peg.2105) and unknown gene and (g.1354.peg.2616 or g.1354.peg.3014 or g.1354.peg.2985)
   MetaNetX MNXR4785

100. L-serine reversible transport via proton symport
   H+ [extracellular space] + L-serine [extracellular space] <=> H+ [cytosol] + L-serine [cytosol]
   MetaNetX MNXR104352

101. Siroheme transport via ABC system
   ATP [cytosol] + H2O [cytosol] + Siroheme [extracellular space] => ADP [cytosol] + H+ [cytosol] + phosphate [cytosol] + Siroheme [cytosol]

102. sulfate transport in via proton symport
   H+ [extracellular space] + sulfate [extracellular space] <=> H+ [cytosol] + sulfate [cytosol]
   MetaNetX MNXR4870

103. spermidine transport via ABC system, EC 3.6.3.31
   ATP [cytosol] + H2O [cytosol] + Spermidine [extracellular space] => ADP [cytosol] + H+ [cytosol] + phosphate [cytosol] + Spermidine [cytosol]
   Genes: unknown gene and (g.1354.peg.2342 or g.1354.peg.2260) and (g.1354.peg.2714 or g.1354.peg.2387) and g.1354.peg.2424 and (g.1354.peg.2523 or g.1354.peg.2582) and unknown genes
   MetaNetX MNXR29075

104. stachyose transport via ABC system (import)
   ATP [cytosol] + H2O [cytosol] + Stachyose [extracellular space] => ADP [cytosol] + H+ [cytosol] + phosphate [cytosol] + Stachyose [cytosol]

105. succinate transport via proton symport
   H+ [extracellular space] + Succinate [extracellular space] <=> H+ [cytosol] + Succinate [cytosol]
   MetaNetX MNXR4949

106. sucrose transport via PEP:Pyr PTS, EC 2.7.1.69
   Phosphoenolpyruvate [cytosol] + Sucrose [extracellular space] => Pyruvate [cytosol] + Sucrose 6-phosphate [cytosol]
   Genes: (g.1354.peg.3014 or g.1354.peg.2985 or g.1354.peg.2616) and unknown genes and (g.1354.peg.2105 or g.1354.peg.3014)
   MetaNetX MNXR4963

107. sulfate transport via ABC system, EC 3.6.3.25
   ATP [cytosol] + H2O [cytosol] + sulfate [extracellular space] => ADP [cytosol] + H+ [cytosol] + phosphate [cytosol] + sulfate [cytosol]
   Genes: g.1354.peg.2566 and (g.1354.peg.1652 or g.1354.peg.2258) and g.1354.peg.2874 and g.1354.peg.1409
   MetaNetX MNXR4968

108. Thiamine Transport in via Proton Antiport
   H+ [cytosol] + Thiamin [extracellular space] <=> H+ [extracellular space] + Thiamin [cytosol]
   Genes: g.1354.peg.520
   MetaNetX MNXR104829

109. trehalose transport via PEP:Pyr PTS, EC 2.7.1.69
   Phosphoenolpyruvate [cytosol] + Trehalose [extracellular space] => Pyruvate [cytosol] + alpha,alpha-Trehalose 6-phosphate [cytosol]
   Genes: unknown gene and (g.1354.peg.2616 or g.1354.peg.3014 or g.1354.peg.2985) and unknown gene and (g.1354.peg.3014 or g.1354.peg.2105)
   MetaNetX MNXR5126

110. thiosulfate transport via ABC system, EC 3.6.3.25
   ATP [cytosol] + H2O [cytosol] + thiosulfate(2-) [extracellular space] => ADP [cytosol] + H+ [cytosol] + phosphate [cytosol] + thiosulfate(2-) [cytosol]
   Genes: g.1354.peg.2874 or g.1354.peg.1409
   MetaNetX MNXR5156

111. L-tyrosine reversible transport via proton symport
   H+ [extracellular space] + L-tyrosine [extracellular space] <=> H+ [cytosol] + L-tyrosine [cytosol]
   MetaNetX MNXR5180

112. uracil transport in via proton symport
   H+ [extracellular space] + uracil [extracellular space] => H+ [cytosol] + uracil [cytosol]
   Genes: g.1354.peg.520 or g.1354.peg.51

113. L-valine transport via ABC system
   ATP [cytosol] + H2O [cytosol] + L-valine [extracellular space] => ADP [cytosol] + H+ [cytosol] + phosphate [cytosol] + L-valine [cytosol]
   Genes: g.1354.peg.2350 or g.1354.peg.2421 or g.1354.peg.2618 or g.1354.peg.2042 or g.1354.peg.2663
   MetaNetX MNXR5322

114. xanthine transport in via proton symport
   H+ [extracellular space] + Xanthine [extracellular space] => H+ [cytosol] + Xanthine [cytosol]
   Genes: g.1354.peg.627 or g.1354.peg.235

115. D-xylose transport via ABC system
   ATP [cytosol] + H2O [cytosol] + aldehydo-D-xylose [extracellular space] => ADP [cytosol] + H+ [cytosol] + phosphate [cytosol] + aldehydo-D-xylose [cytosol]
   Genes: unknown gene and g.1354.peg.2944 and unknown gene
   MetaNetX MNXR79874

116. D-Xylose Reversible Transport
   aldehydo-D-xylose [extracellular space] <=> aldehydo-D-xylose [cytosol]
   Genes: g.1354.peg.1417
   MetaNetX MNXR105270

117. zinc transport via ABC system, EC 3.6.3.5
   ATP [cytosol] + H2O [cytosol] + Zinc [extracellular space] => ADP [cytosol] + H+ [cytosol] + phosphate [cytosol] + Zinc [cytosol]
   Genes: g.1354.peg.2111 and g.1354.peg.2254 and g.1354.peg.2640
   MetaNetX MNXR5385

118. Major Facilitator (Mfs) Tcdb:2.A.18.6.3
   L-glutamate [extracellular space] + Sodium [extracellular space] => L-glutamate [cytosol] + Sodium [cytosol]
   Genes: g.1354.peg.2609 or g.1354.peg.2517 or g.1354.peg.819

119. Major Facilitator(MFS) TCDB:2.A.1.14.6
   Chloride [extracellular space] <=> Chloride [cytosol]
   Genes: g.1354.peg.1434
   MetaNetX MNXR1218

120. 7-Aminoclonazepam transport, reversible, hypothetical reaction
   7-Aminoclonazepam [extracellular space] <=> 7-Aminoclonazepam [cytosol]

121. 7-Amino Nitrozepam transport, reversible, hypothetical reaction
   7-Amino Nitrozepam [extracellular space] <=> 7-Amino Nitrozepam [cytosol]

122. Chloramphenicol transport, reversible, hypothetical reaction
   Chloramphenicol [extracellular space] <=> Chloramphenicol [cytosol]

123. Clonazepam transport, reversible, hypothetical reaction
   Clonazepam [extracellular space] <=> Clonazepam [cytosol]

124. Nitrosochloramphenicol transport, reversible, hypothetical reaction
   Nitrosochloramphenicol [extracellular space] <=> Nitrosochloramphenicol [cytosol]

125. Nitrazepam transport, reversible, hypothetical reaction
   Nitrazepam, Benzalin, Neozepam [extracellular space] <=> Nitrazepam, Benzalin, Neozepam [cytosol]

126. Copper transport via ABC system, EC 3.6.3.4
   ATP [cytosol] + Cu2+ [extracellular space] + H2O [cytosol] => ADP [cytosol] + Cu2+ [cytosol] + H+ [cytosol] + phosphate [cytosol]
   Genes: g.1354.peg.2441 or g.1354.peg.2633
   MetaNetX MNXR19990

127. Copper export via ATPase, EC 3.6.3, 3.6.3.4
   ATP [cytosol] + Cu2+ [cytosol] + H2O [cytosol] => ADP [cytosol] + Cu2+ [extracellular space] + H+ [cytosol] + phosphate [cytosol]
   Genes: g.1354.peg.2633 or g.1354.peg.2441
   MetaNetX MNXR19990

128. potassium transport via uniport reversible (facilitated diffusion)
   potassium [extracellular space] <=> potassium [cytosol]
   MetaNetX MNXR3189

129. potassium proton antiporter irreversible
   H+ [extracellular space] + potassium [cytosol] => H+ [cytosol] + potassium [extracellular space]
   Genes: g.1354.peg.1089 or g.1354.peg.2412 or (g.1354.peg.2321 or g.1354.peg.1946)

130. magnesium transport via ABC system, EC 3.6.3.2
   ATP [cytosol] + H2O [cytosol] + magnesium [extracellular space] => ADP [cytosol] + H+ [cytosol] + magnesium [cytosol] + phosphate [cytosol]
   MetaNetX MNXR3513

131. magnesium transport in/out via permease (no H+)
   magnesium [cytosol] <=> magnesium [extracellular space]
   Genes: g.1354.peg.99 or g.1354.peg.1354
   MetaNetX MNXR3516

132. D-ribose transport out via ABC system
   ATP [cytosol] + H2O [cytosol] + D-ribose [cytosol] => ADP [cytosol] + H+ [cytosol] + phosphate [cytosol] + D-ribose [extracellular space]
   Genes: (g.1354.peg.2768 or g.1354.peg.2087 or g.1354.peg.367 or g.1354.peg.1370 or g.1354.peg.2417 or g.1354.peg.2692 or g.1354.peg.1348) and (g.1354.peg.1413 or g.1354.peg.2753) and (g.1354.peg.2249 or g.1354.peg.2544 or g.1354.peg.1626 or g.1354.peg.2621 or g.1354.peg.2041 or g.1354.peg.2323 or g.1354.peg.249 or g.1354.peg.2248 or g.1354.peg.920) and unknown gene
   MetaNetX MNXR69860

133. D-ribose transport via ABC system, EC 3.6.3.17
   ATP [cytosol] + H2O [cytosol] + D-ribose [extracellular space] => ADP [cytosol] + H+ [cytosol] + phosphate [cytosol] + D-ribose [cytosol]
   Genes: (g.1354.peg.1348 or g.1354.peg.2692 or g.1354.peg.1370 or g.1354.peg.2417 or g.1354.peg.367 or g.1354.peg.2768 or g.1354.peg.2087) and (g.1354.peg.1413 or g.1354.peg.2753) and (g.1354.peg.2544 or g.1354.peg.1626 or g.1354.peg.2249 or g.1354.peg.920 or g.1354.peg.2248 or g.1354.peg.2323 or g.1354.peg.249 or g.1354.peg.2041 or g.1354.peg.2621) and unknown gene
   MetaNetX MNXR69860